MapMan bin: RNA processing > RNA modification > N6-threonylcarbamoylation > threonylcarbamoyl-AMP synthase (SUA5)
Species: Glycine max
Database: MapMan bin assignment (PLAZA 5.0)
Identifier: 16.5.2.1
Parent bin: RNA processing > RNA modification > N6-threonylcarbamoylation

Genes assigned to this bin (4):
Glyma.16G056450, Glyma.16G056500, LOC100789682, LOC100791087
